FMN biosynthesis in Planctopirus ephydatiae

Class: Cofactor biosynthesis. Proteins placed by automatic annotation (unreviewed entries).

Sub-pathway: FMN from riboflavin (ATP route)
Step 1 of 1: riboflavin kinase (EC 2.7.1.26); FAD synthase (EC 2.7.7.2). Genes: ribF (Spb1_15010, A0A518GLY9)
  riboflavin + ATP = FMN + ADP + H(+) [RHEA:14357]
  FMN + ATP + H(+) = FAD + diphosphate [RHEA:17237]
